Organism: Mycoplasmopsis mucosicanis. Proteins placed by automatic annotation (unreviewed entries).

Member: tRNA (guanine(46)-N(7))-methyltransferase (EC 2.1.1.33). Genes: trmB (E1I18_03415, A0A507SMN2)
  guanosine(46) in tRNA + S-adenosyl-L-methionine = N(7)-methylguanosine(46) in tRNA + S-adenosyl-L-homocysteine [RHEA:42708]

Pathway: N(7)-methylguanine-tRNA biosynthesis (trna modification) in Mycoplasmopsis mucosicanis.
